Organism: Gallus gallus

Receptors in cell-cell communication lists:
PLXDC1: listed by ConnectomeDB2025; inferred from the human pair; PMID 25535841
PLXDC2: listed by ConnectomeDB2025; inferred from the human pair; PMID 25535841
PNPLA2: listed by ConnectomeDB2025; inferred from the human pair; PMID 18191271

Ligand: SERPINF1